EMBL GEMs Salegentibacter flavus DSM 17794: Glycerophospholipid metabolism
Organism: Salegentibacter flavus DSM 17794
90 reactions and 11 genes.
The model file names no subsystems; reactions are grouped by the subsystem or pathway that their identifiers have in BiGG, VMH, KEGG or MetaCyc, so a group may be only a fragment of its pathway.

1. 2-acyl-glycerophospho-ethanolamine acyltransferase (n-C14:1)
   2-Acyl-sn-glycero-3-phosphoethanolamine (n-C14:1) + ATP + Tetradecenoate (n-C14:1) => AMP + Phosphatidylethanolamine (ditetradec-7-enoyl, n-C14:1) + Diphosphate  (cytosol)

2. 2-acyl-glycerophospho-glycerol acyltransferase (n-C14:0)
   2-Acyl-sn-glycero-3-phosphoglycerol (n-C14:0) + ATP + Tetradecanoate (n-C14:0) => AMP + Phosphatidylglycerol (ditetradecanoyl, n-C14:0) + Diphosphate  (cytosol)

3. Diacylglycerol kinase (n-C16:1)
   1,2-Diacyl-sn-glycerol (dihexadec-9-enoyl, n-C16:1) + ATP => ADP + H+ + 1,2-dihexadec-9-enoyl-sn-glycerol 3-phosphate  (cytosol)

4. CDP-diacylglycerol synthetase (n-C16:1), EC 2.7.7.41
   CTP + H+ + 1,2-dihexadec-9-enoyl-sn-glycerol 3-phosphate => CDP-1,2-dihexadec-9-enoylglycerol + Diphosphate  (cytosol)
   Genes: WP_093405141.1 or WP_093410398.1

5. Phosphatidylglycerol synthase (n-C16:1), EC 2.7.8.5
   CDP-1,2-dihexadec-9-enoylglycerol + Glycerol 3-phosphate => CMP + H+ + Phosphatidylglycerophosphate (dihexadec-9-enoyl, n-C16:1)  (cytosol)

6. Phosphatidylglycerol phosphate phosphatase (n-C16:1), EC 3.1.3.27
   H2O + Phosphatidylglycerophosphate (dihexadec-9-enoyl, n-C16:1) => Phosphatidylglycerol (dihexadec-9-enoyl, n-C16:1) + Phosphate  (cytosol)

7. Phosphatidylserine syntase (n-C16:1), EC 2.7.8.8
   CDP-1,2-dihexadec-9-enoylglycerol + L-Serine => CMP + H+ + Phosphatidylserine (dihexadec-9-enoyl, n-C16:1)  (cytosol)
   Genes: WP_093405596.1

8. Phosphatidylserine decarboxylase (n-C16:1), EC 4.1.1.65
   H+ + Phosphatidylserine (dihexadec-9-enoyl, n-C16:1) => CO2 + Phosphatidylethanolamine (dihexadec-9enoyl, n-C16:1)  (cytosol)
   Genes: WP_093405138.1

9. Diacylglycerol kinase (n-C18:1)
   1,2-Diacyl-sn-glycerol (dioctadec-11-enoyl, n-C18:1) + ATP => ADP + H+ + 1,2-dioctadec-11-enoyl-sn-glycerol 3-phosphate  (cytosol)

10. CDP-diacylglycerol synthetase (n-C18:1), EC 2.7.7.41
   CTP + H+ + 1,2-dioctadec-11-enoyl-sn-glycerol 3-phosphate => CDP-1,2-dioctadec-11-enoylglycerol + Diphosphate  (cytosol)
   Genes: WP_093405141.1 or WP_093410398.1

11. Phosphatidylglycerol synthase (n-C18:1), EC 2.7.8.5
   CDP-1,2-dioctadec-11-enoylglycerol + Glycerol 3-phosphate => CMP + H+ + Phosphatidylglycerophosphate (dioctadec-11-enoyl, n-C18:1)  (cytosol)

12. Phosphatidylglycerol phosphate phosphatase (n-C18:1), EC 3.1.3.27
   H2O + Phosphatidylglycerophosphate (dioctadec-11-enoyl, n-C18:1) => Phosphatidylglycerol (dioctadec-11-enoyl, n-C18:1) + Phosphate  (cytosol)

13. Phosphatidylserine syntase (n-C18:1), EC 2.7.8.8
   CDP-1,2-dioctadec-11-enoylglycerol + L-Serine => CMP + H+ + Phosphatidylserine (dioctadec-11-enoyl, n-C18:1)  (cytosol)
   Genes: WP_093405596.1

14. Phosphatidylserine decarboxylase (n-C18:1), EC 4.1.1.65
   H+ + Phosphatidylserine (dioctadec-11-enoyl, n-C18:1) => CO2 + Phosphatidylethanolamine (dioctadec-11-enoyl, n-C18:1)  (cytosol)
   Genes: WP_093405138.1

15. Glycerophosphodiester phosphodiesterase (Glycerophosphoglycerol), EC 3.1.4.46
   Glycerophosphoglycerol + H2O => Glycerol + Glycerol 3-phosphate + H+  (cytosol)
   Genes: WP_093404775.1 or WP_093411320.1

16. Glycerol-3-phosphate acyltransferase (C12:0), EC 2.3.1.15
   Dodecanoyl-ACP (n-C12:0ACP) + Glycerol 3-phosphate => 1-dodecanoyl-sn-glycerol 3-phosphate + Acyl carrier protein  (cytosol)

17. 1-tetradecanoyl-sn-glycerol 3-phosphate O-acyltransferase (n-C12:0), EC 2.3.1.51
   1-dodecanoyl-sn-glycerol 3-phosphate + Dodecanoyl-ACP (n-C12:0ACP) => Acyl carrier protein + 1,2-didodecanoyl-sn-glycerol 3-phosphate  (cytosol)
   Genes: WP_093407992.1 or WP_093408068.1

18. CDP-diacylglycerol synthetase (n-C12:0), EC 2.7.7.41
   CTP + H+ + 1,2-didodecanoyl-sn-glycerol 3-phosphate => CDP-1,2-didodecanoylglycerol + Diphosphate  (cytosol)
   Genes: WP_093405141.1 or WP_093410398.1

19. Phosphatidylglycerol synthase (n-C12:0), EC 2.7.8.5
   CDP-1,2-didodecanoylglycerol + Glycerol 3-phosphate => CMP + H+ + Phosphatidylglycerophosphate (didodecanoyl, n-C12:0)  (cytosol)

20. Phosphatidylglycerol phosphate phosphatase (n-C14:0), EC 3.1.3.27
   H2O + Phosphatidylglycerophosphate (didodecanoyl, n-C12:0) => Phosphatidylglycerol (didodecanoyl, n-C12:0) + Phosphate  (cytosol)

21. Phosphatidylserine syntase (n-C12:0), EC 2.7.8.8
   CDP-1,2-didodecanoylglycerol + L-Serine => CMP + H+ + Phosphatidylserine (didodecanoyl, n-C12:0)  (cytosol)
   Genes: WP_093405596.1

22. Phosphatidylserine decarboxylase (n-C12:0), EC 4.1.1.65
   H+ + Phosphatidylserine (didodecanoyl, n-C12:0) => CO2 + Phosphatidylethanolamine (didodecanoyl, n-C12:0)  (cytosol)
   Genes: WP_093405138.1

23. Glycerol-3-phosphate acyltransferase (C14:0), EC 2.3.1.15
   Glycerol 3-phosphate + Myristoyl-ACP (n-C14:0ACP) => 1-tetradecanoyl-sn-glycerol 3-phosphate + Acyl carrier protein  (cytosol)

24. 1-tetradecanoyl-sn-glycerol 3-phosphate O-acyltransferase (n-C14:0), EC 2.3.1.51
   1-tetradecanoyl-sn-glycerol 3-phosphate + Myristoyl-ACP (n-C14:0ACP) => Acyl carrier protein + 1,2-ditetradecanoyl-sn-glycerol 3-phosphate  (cytosol)
   Genes: WP_093407992.1 or WP_093408068.1

25. CDP-diacylglycerol synthetase (n-C14:0), EC 2.7.7.41
   CTP + H+ + 1,2-ditetradecanoyl-sn-glycerol 3-phosphate => CDP-1,2-ditetradecanoylglycerol + Diphosphate  (cytosol)
   Genes: WP_093405141.1 or WP_093410398.1

26. Phosphatidylserine syntase (n-C14:0)
   CDP-1,2-ditetradecanoylglycerol + L-Serine => CMP + H+ + Phosphatidylserine (ditetradecanoyl, n-C14:0)  (cytosol)
   Genes: WP_093405596.1

27. Phosphatidylserine decarboxylase (n-C14:0)
   H+ + Phosphatidylserine (ditetradecanoyl, n-C14:0) => CO2 + Phosphatidylethanolamine (ditetradecanoyl, n-C14:0)  (cytosol)
   Genes: WP_093405138.1

28. Glycerol-3-phosphate acyltransferase (C14:1), EC 2.3.1.15
   Glycerol 3-phosphate + Cis-tetradec-7-enoyl-[acyl-carrier protein] (n-C14:1) => 1-tetradec-7-enoyl-sn-glycerol 3-phosphate + Acyl carrier protein  (cytosol)

29. 1-tetradec-7-enoyl-sn-glycerol 3-phosphate O-acyltransferase (n-C14:1), EC 2.3.1.51
   1-tetradec-7-enoyl-sn-glycerol 3-phosphate + Cis-tetradec-7-enoyl-[acyl-carrier protein] (n-C14:1) => Acyl carrier protein + 1,2-ditetradec-7-enoyl-sn-glycerol 3-phosphate  (cytosol)
   Genes: WP_093408068.1

30. CDP-diacylglycerol synthetase (n-C14:1), EC 2.7.7.41
   CTP + H+ + 1,2-ditetradec-7-enoyl-sn-glycerol 3-phosphate => CDP-1,2-ditetradec-7-enoylglycerol + Diphosphate  (cytosol)
   Genes: WP_093405141.1

31. Phosphatidylglycerol synthase (n-C14:1)
   CDP-1,2-ditetradec-7-enoylglycerol + Glycerol 3-phosphate => CMP + H+ + Phosphatidylglycerophosphate (ditetradec-7-enoyl, n-C14:1)  (cytosol)

32. Phosphatidylglycerol phosphate phosphatase (n-C14:1)
   H2O + Phosphatidylglycerophosphate (ditetradec-7-enoyl, n-C14:1) => Phosphatidylglycerol (ditetradec-7-enoyl, n-C14:1) + Phosphate  (cytosol)

33. Glycerol-3-phosphate acyltransferase (C16:0), EC 2.3.1.15
   Glycerol 3-phosphate + Palmitoyl-ACP (n-C16:0ACP) => 1-hexadecanoyl-sn-glycerol 3-phosphate + Acyl carrier protein  (cytosol)

34. 1-hexadecanoyl-sn-glycerol 3-phosphate O-acyltransferase (n-C16:0), EC 2.3.1.51
   1-hexadecanoyl-sn-glycerol 3-phosphate + Palmitoyl-ACP (n-C16:0ACP) => Acyl carrier protein + 1,2-dihexadecanoyl-sn-glycerol 3-phosphate  (cytosol)
   Genes: WP_093407992.1 or WP_093408068.1

35. CDP-diacylglycerol synthetase (n-C16:0), EC 2.7.7.41
   CTP + H+ + 1,2-dihexadecanoyl-sn-glycerol 3-phosphate => CDP-1,2-dihexadecanoylglycerol + Diphosphate  (cytosol)
   Genes: WP_093405141.1 or WP_093410398.1

36. Phosphatidylserine syntase (n-C16:0), EC 2.7.8.8
   CDP-1,2-dihexadecanoylglycerol + L-Serine => CMP + H+ + Phosphatidylserine (dihexadecanoyl, n-C16:0)  (cytosol)
   Genes: WP_093405596.1

37. Phosphatidylserine decarboxylase (n-C16:0), EC 4.1.1.65
   H+ + Phosphatidylserine (dihexadecanoyl, n-C16:0) => CO2 + Phosphatidylethanolamine (dihexadecanoyl, n-C16:0)  (cytosol)
   Genes: WP_093405138.1

38. Glycerol-3-phosphate acyltransferase (C16:1), EC 2.3.1.15
   Glycerol 3-phosphate + Cis-hexadec-9-enoyl-[acyl-carrier protein] (n-C16:1) => 1-hexadec-9-enoyl-sn-glycerol 3-phosphate + Acyl carrier protein  (cytosol)

39. 1-hexadec-7-enoyl-sn-glycerol 3-phosphate O-acyltransferase (n-C16:1), EC 2.3.1.51
   1-hexadec-9-enoyl-sn-glycerol 3-phosphate + Cis-hexadec-9-enoyl-[acyl-carrier protein] (n-C16:1) => Acyl carrier protein + 1,2-dihexadec-9-enoyl-sn-glycerol 3-phosphate  (cytosol)
   Genes: WP_093407992.1 or WP_093408068.1

40. Glycerol-3-phosphate acyltransferase (C18:0), EC 2.3.1.15
   Glycerol 3-phosphate + Octadecanoyl-ACP (n-C18:0ACP) => 1-octadecanoyl-sn-glycerol 3-phosphate + Acyl carrier protein  (cytosol)

41. 1-octadecanoyl-sn-glycerol 3-phosphate O-acyltransferase (n-C18:0), EC 2.3.1.51
   1-octadecanoyl-sn-glycerol 3-phosphate + Octadecanoyl-ACP (n-C18:0ACP) => Acyl carrier protein + 1,2-dioctadecanoyl-sn-glycerol 3-phosphate  (cytosol)
   Genes: WP_093407992.1 or WP_093408068.1

42. CDP-diacylglycerol synthetase (n-C18:0), EC 2.7.7.41
   CTP + H+ + 1,2-dioctadecanoyl-sn-glycerol 3-phosphate => CDP-1,2-dioctadecanoylglycerol + Diphosphate  (cytosol)
   Genes: WP_093405141.1 or WP_093410398.1

43. Phosphatidylglycerol synthase (n-C18:0), EC 2.7.8.5
   CDP-1,2-dioctadecanoylglycerol + Glycerol 3-phosphate => CMP + H+ + Phosphatidylglycerophosphate (dioctadecanoyl, n-C18:0)  (cytosol)

44. Phosphatidylglycerol phosphate phosphatase (n-C18:0), EC 3.1.3.27
   H2O + Phosphatidylglycerophosphate (dioctadecanoyl, n-C18:0) => Phosphatidylglycerol (dioctadecanoyl, n-C18:0) + Phosphate  (cytosol)

45. Phosphatidylserine syntase (n-C18:0), EC 2.7.8.8
   CDP-1,2-dioctadecanoylglycerol + L-Serine => CMP + H+ + Phosphatidylserine (dioctadecanoyl, n-C18:0)  (cytosol)
   Genes: WP_093405596.1

46. Phosphatidylserine decarboxylase (n-C18:0), EC 4.1.1.65
   H+ + Phosphatidylserine (dioctadecanoyl, n-C18:0) => CO2 + Phosphatidylethanolamine (dioctadecanoyl, n-C18:0)  (cytosol)
   Genes: WP_093405138.1

47. Glycerol-3-phosphate acyltransferase (C18:1), EC 2.3.1.15
   Glycerol 3-phosphate + Cis-octadec-11-enoyl-[acyl-carrier protein] (n-C18:1) => 1-octadec-11-enoyl-sn-glycerol 3-phosphate + Acyl carrier protein  (cytosol)

48. 1-octadec-7-enoyl-sn-glycerol 3-phosphate O-acyltransferase (n-C18:1), EC 2.3.1.51
   1-octadec-11-enoyl-sn-glycerol 3-phosphate + Cis-octadec-11-enoyl-[acyl-carrier protein] (n-C18:1) => Acyl carrier protein + 1,2-dioctadec-11-enoyl-sn-glycerol 3-phosphate  (cytosol)
   Genes: WP_093407992.1 or WP_093408068.1

49. Glycerol-3-phosphate dehydrogenase (NAD), EC 1.1.1.94
   Glycerol 3-phosphate + Nicotinamide adenine dinucleotide <=> Dihydroxyacetone phosphate + H+ + Nicotinamide adenine dinucleotide - reduced  (cytosol)
   Genes: WP_093409199.1

50. Lysophospholipase L2 (2-acylglycerophosphoethanolamine, n-C16:0), EC 3.1.1.5
   2-Acyl-sn-glycero-3-phosphoethanolamine (n-C16:0) + H2O => Sn-Glycero-3-phosphoethanolamine + H+ + Hexadecanoate (n-C16:0)  (cytosol)
   Genes: WP_093410508.1

51. Glycerophosphodiester phosphodiesterase (Glycerophosphoethanolamine), EC 3.1.4.46
   Sn-Glycero-3-phosphoethanolamine + H2O => Ethanolamine + Glycerol 3-phosphate + H+  (cytosol)
   Genes: WP_093404775.1 or WP_093411320.1

52. 2-acyl-glycerophospho-glycerol acyltransferase (n-C16:0)
   2-Acyl-sn-glycero-3-phosphoglycerol (n-C16:0) + ATP + Hexadecanoate (n-C16:0) => AMP + Phosphatidylglycerol (dihexadecanoyl, n-C16:0) + Diphosphate  (cytosol)

53. Lysophospholipase L2 (2-acylglycerophosphoethanolamine, n-C18:0), EC 3.1.1.5
   2-Acyl-sn-glycero-3-phosphoethanolamine (n-C18:0) + H2O => Sn-Glycero-3-phosphoethanolamine + H+ + Octadecanoate (n-C18:0)  (cytosol)
   Genes: WP_093410508.1

54. Phosphatidate phosphatase (periplasmic, n-C18:1)
   H2O + 1,2-dioctadec-11-enoyl-sn-glycerol 3-phosphate => 1,2-Diacyl-sn-glycerol (dioctadec-11-enoyl, n-C18:1) + Phosphate  (periplasm)

55. Phosphatidylglycerol phosphate phosphatase (periplasm, n-C14:0), EC 3.1.3.27
   H2O + Phosphatidylglycerophosphate (didodecanoyl, n-C12:0) => Phosphatidylglycerol (didodecanoyl, n-C12:0) + Phosphate  (periplasm)

56. Phospholipase A2 (phosphatidylglycerol, n-C12:0) (periplasm)
   H2O + Phosphatidylglycerol (didodecanoyl, n-C12:0) => 1-Acyl-sn-glycero-3-phosphoglycerol (n-C12:0) + Dodecanoate (n-C12:0) + H+  (periplasm)

57. Lysophospholipase L1 (2-acylglycerophosphoglycerol, n-C12:0) (periplasm)
   1-Acyl-sn-glycero-3-phosphoglycerol (n-C12:0) + H2O => Dodecanoate (n-C12:0) + Glycerophosphoglycerol + H+  (periplasm)
   Genes: WP_093410702.1

58. Glycerophosphodiester phosphodiesterase (Glycerophosphoglycerol), EC 3.1.4.46
   Glycerophosphoglycerol + H2O => Glycerol + Glycerol 3-phosphate + H+  (periplasm)

59. Phosphatidylglycerol phosphate phosphatase (periplasm, n-C14:1)
   H2O + Phosphatidylglycerophosphate (ditetradec-7-enoyl, n-C14:1) => Phosphatidylglycerol (ditetradec-7-enoyl, n-C14:1) + Phosphate  (periplasm)

60. Phospholipase A2 (phosphatidylglycerol, n-C14:1) (periplasm)
   H2O + Phosphatidylglycerol (ditetradec-7-enoyl, n-C14:1) => 1-Acyl-sn-glycero-3-phosphoglycerol (n-C14:1) + H+ + Tetradecenoate (n-C14:1)  (periplasm)

61. Lysophospholipase L1 (2-acylglycerophosphoglycerol, n-C14:1) (periplasm)
   1-Acyl-sn-glycero-3-phosphoglycerol (n-C14:1) + H2O => Glycerophosphoglycerol + H+ + Tetradecenoate (n-C14:1)  (periplasm)
   Genes: WP_093410702.1

62. Phosphatidylglycerol phosphate phosphatase (periplasm, n-C18:0), EC 3.1.3.27
   H2O + Phosphatidylglycerophosphate (dioctadecanoyl, n-C18:0) => Phosphatidylglycerol (dioctadecanoyl, n-C18:0) + Phosphate  (periplasm)

63. Phospholipase A2 (phosphatidylglycerol, n-C18:0) (periplasm)
   H2O + Phosphatidylglycerol (dioctadecanoyl, n-C18:0) => 1-Acyl-sn-glycero-3-phosphoglycerol (n-C18:0) + H+ + Octadecanoate (n-C18:0)  (periplasm)

64. Lysophospholipase L1 (2-acylglycerophosphoglycerol, n-C18:0) (periplasm)
   1-Acyl-sn-glycero-3-phosphoglycerol (n-C18:0) + H2O => Glycerophosphoglycerol + H+ + Octadecanoate (n-C18:0)  (periplasm)
   Genes: WP_093410702.1

65. Phospholipase A1 (phosphatidylethanolamine, n-C14:1) (periplasm)
   H2O + Phosphatidylethanolamine (ditetradec-7-enoyl, n-C14:1) => 2-Acyl-sn-glycero-3-phosphoethanolamine (n-C14:1) + H+ + Tetradecenoate (n-C14:1)  (periplasm)

66. Phospholipase A1 (phosphatidylethanolamine, n-C16:0) (periplasm), EC 3.1.1.32
   H2O + Phosphatidylethanolamine (dihexadecanoyl, n-C16:0) => 2-Acyl-sn-glycero-3-phosphoethanolamine (n-C16:0) + H+ + Hexadecanoate (n-C16:0)  (periplasm)

67. Phospholipase A1 (phosphatidylethanolamine, n-C18:0) (periplasm), EC 3.1.1.32
   H2O + Phosphatidylethanolamine (dioctadecanoyl, n-C18:0) => 2-Acyl-sn-glycero-3-phosphoethanolamine (n-C18:0) + H+ + Octadecanoate (n-C18:0)  (periplasm)

68. Phospholipase A1 (phosphatidylglycerol, n-C14:0) (periplasm)
   H2O + Phosphatidylglycerol (ditetradecanoyl, n-C14:0) => 2-Acyl-sn-glycero-3-phosphoglycerol (n-C14:0) + H+ + Tetradecanoate (n-C14:0)  (periplasm)

69. Phospholipase A1 (phosphatidylglycerol, n-C16:0) (periplasm)
   H2O + Phosphatidylglycerol (dihexadecanoyl, n-C16:0) => 2-Acyl-sn-glycero-3-phosphoglycerol (n-C16:0) + H+ + Hexadecanoate (n-C16:0)  (periplasm)

70. Phospholipase A2 (phosphatidate, n-C12:0) (periplasm), EC 3.1.1.4
   H2O + 1,2-didodecanoyl-sn-glycerol 3-phosphate => 1-dodecanoyl-sn-glycerol 3-phosphate + Dodecanoate (n-C12:0) + H+  (periplasm)

71. Lysophospholipase L1 (2-acylglycerophosphotidate, n-C12:0) (periplasm), EC 3.1.1.5
   1-dodecanoyl-sn-glycerol 3-phosphate + H2O => Dodecanoate (n-C12:0) + Glycerol 3-phosphate + H+  (periplasm)
   Genes: WP_093410702.1

72. Phospholipase A2 (phosphatidate, n-C14:0) (periplasm), EC 3.1.1.4
   H2O + 1,2-ditetradecanoyl-sn-glycerol 3-phosphate => 1-tetradecanoyl-sn-glycerol 3-phosphate + H+ + Tetradecanoate (n-C14:0)  (periplasm)

73. Lysophospholipase L1 (2-acylglycerophosphotidate, n-C14:0) (periplasm), EC 3.1.1.5
   1-tetradecanoyl-sn-glycerol 3-phosphate + H2O => Glycerol 3-phosphate + H+ + Tetradecanoate (n-C14:0)  (periplasm)
   Genes: WP_093410702.1

74. Phospholipase A2 (phosphatidate, n-C14:1) (periplasm), EC 3.1.1.4
   H2O + 1,2-ditetradec-7-enoyl-sn-glycerol 3-phosphate => 1-tetradec-7-enoyl-sn-glycerol 3-phosphate + H+ + Tetradecenoate (n-C14:1)  (periplasm)

75. Lysophospholipase L1 (2-acylglycerophosphotidate, n-C14:1) (periplasm), EC 3.1.1.5
   1-tetradec-7-enoyl-sn-glycerol 3-phosphate + H2O => Glycerol 3-phosphate + H+ + Tetradecenoate (n-C14:1)  (periplasm)
   Genes: WP_093410702.1

76. Phospholipase A2 (phosphatidate, n-C16:0) (periplasm), EC 3.1.1.4
   H2O + 1,2-dihexadecanoyl-sn-glycerol 3-phosphate => 1-hexadecanoyl-sn-glycerol 3-phosphate + H+ + Hexadecanoate (n-C16:0)  (periplasm)

77. Lysophospholipase L1 (2-acylglycerophosphotidate, n-C16:0) (periplasm), EC 3.1.1.5
   1-hexadecanoyl-sn-glycerol 3-phosphate + H2O => Glycerol 3-phosphate + H+ + Hexadecanoate (n-C16:0)  (periplasm)
   Genes: WP_093410702.1

78. Phospholipase A2 (phosphatidate, n-C16:1) (periplasm)
   H2O + 1,2-dihexadec-9-enoyl-sn-glycerol 3-phosphate => 1-hexadec-9-enoyl-sn-glycerol 3-phosphate + H+ + Hexadecenoate (n-C16:1)  (periplasm)

79. Lysophospholipase L1 (2-acylglycerophosphotidate, n-C16:1) (periplasm)
   1-hexadec-9-enoyl-sn-glycerol 3-phosphate + H2O => Glycerol 3-phosphate + H+ + Hexadecenoate (n-C16:1)  (periplasm)
   Genes: WP_093410702.1

80. Phospholipase A2 (phosphatidate, n-C18:0) (periplasm), EC 3.1.1.4
   H2O + 1,2-dioctadecanoyl-sn-glycerol 3-phosphate => 1-octadecanoyl-sn-glycerol 3-phosphate + H+ + Octadecanoate (n-C18:0)  (periplasm)

81. Lysophospholipase L1 (2-acylglycerophosphotidate, n-C18:0) (periplasm), EC 3.1.1.5
   1-octadecanoyl-sn-glycerol 3-phosphate + H2O => Glycerol 3-phosphate + H+ + Octadecanoate (n-C18:0)  (periplasm)
   Genes: WP_093410702.1

82. Phospholipase A2 (phosphatidylethanolamine, n-C12:0) (periplasm)
   H2O + Phosphatidylethanolamine (didodecanoyl, n-C12:0) => 1-Acyl-sn-glycero-3-phosphoethanolamine (n-C12:0) + Dodecanoate (n-C12:0) + H+  (periplasm)

83. Lysophospholipase L1 (2-acylglycerophosphoethanolamine, n-C12:0) (periplasm)
   1-Acyl-sn-glycero-3-phosphoethanolamine (n-C12:0) + H2O => Dodecanoate (n-C12:0) + Sn-Glycero-3-phosphoethanolamine + H+  (periplasm)
   Genes: WP_093410702.1

84. Phospholipase A2 (phosphatidylethanolamine, n-C14:0) (periplasm)
   H2O + Phosphatidylethanolamine (ditetradecanoyl, n-C14:0) => 1-Acyl-sn-glycero-3-phosphoethanolamine (n-C14:0) + H+ + Tetradecanoate (n-C14:0)  (periplasm)

85. Lysophospholipase L1 (2-acylglycerophosphoethanolamine, n-C14:0) (periplasm)
   1-Acyl-sn-glycero-3-phosphoethanolamine (n-C14:0) + H2O => Sn-Glycero-3-phosphoethanolamine + H+ + Tetradecanoate (n-C14:0)  (periplasm)
   Genes: WP_093410702.1

86. Phospholipase A2 (phosphatidylglycerol, n-C16:1) (periplasm)
   H2O + Phosphatidylglycerol (dihexadec-9-enoyl, n-C16:1) => 1-Acyl-sn-glycero-3-phosphoglycerol (n-C16:1) + H+ + Hexadecenoate (n-C16:1)  (periplasm)

87. Lysophospholipase L1 (2-acylglycerophosphoglycerol, n-C16:1) (periplasm)
   1-Acyl-sn-glycero-3-phosphoglycerol (n-C16:1) + H2O => Glycerophosphoglycerol + H+ + Hexadecenoate (n-C16:1)  (periplasm)
   Genes: WP_093410702.1

88. Phospholipase A2 (phosphatidylglycerol, n-C18:1) (periplasm)
   H2O + Phosphatidylglycerol (dioctadec-11-enoyl, n-C18:1) => 1-Acyl-sn-glycero-3-phosphoglycerol (n-C18:1) + H+ + Octadecenoate (n-C18:1)  (periplasm)

89. Lysophospholipase L1 (2-acylglycerophosphoglycerol, n-C18:1) (periplasm)
   1-Acyl-sn-glycero-3-phosphoglycerol (n-C18:1) + H2O => Glycerophosphoglycerol + H+ + Octadecenoate (n-C18:1)  (periplasm)
   Genes: WP_093410702.1

90. Sulfite reductase
   5 H+ + 3 Nicotinamide adenine dinucleotide - reduced + Sulfite => 3 H2O + Hydrogen sulfide + 3 Nicotinamide adenine dinucleotide  (cytosol)